Organism: Avicennia marina
Source: MapMan bin assignment (PLAZA 5.0)

Substate (2):
MSTRG.16608, MSTRG.27811

Subgroup 2 (2):
MSTRG.18854, MSTRG.18003

Subgroup 3 (2):
MSTRG.18183, MSTRG.21604

Substate (4):
MSTRG.13868, MSTRG.1828, MSTRG.28240, MSTRG.4825

Substate (1):
MSTRG.26645

Substate (6):
MSTRG.11515, MSTRG.22045, MSTRG.23185, MSTRG.23677, MSTRG.24560, MSTRG.2821

Substate (1):
MSTRG.13688

Subgroup 8 (5):
MSTRG.17653, MSTRG.18212, MSTRG.21318, MSTRG.21578, MSTRG.8986

Subgroup 9 (7):
MSTRG.1405 MSTRG.14509 MSTRG.22396 MSTRG.22409 MSTRG.25381 MSTRG.7028 MSTRG.8906

Subgroup 10 (5):
MSTRG.20213, MSTRG.16687, MSTRG.23683, MSTRG.3466, MSTRG.25833

Subgroup 11 (2):
MSTRG.15360, MSTRG.23689

MapMan bin: Protein homeostasis > ubiquitin-proteasome system > ubiquitin-fold protein conjugation > Cullin-based ubiquitylation complexes > CUL3-BTB E3 ubiquitin ligase complexes > BTB/POZ substrate adaptor activities
Identifier: 19.2.2.8.2.2
Parent bin: Protein homeostasis > ubiquitin-proteasome system > ubiquitin-fold protein conjugation > Cullin-based ubiquitylation complexes > CUL3-BTB E3 ubiquitin ligase complexes
Child terms with annotated genes: Protein homeostasis > ubiquitin-proteasome system > ubiquitin-fold protein conjugation > Cullin-based ubiquitylation complexes > CUL3-BTB E3 ubiquitin ligase complexes > BTB/POZ substrate adaptor activities > substate adaptor (NPH3) (2); Protein homeostasis > ubiquitin-proteasome system > ubiquitin-fold protein conjugation > Cullin-based ubiquitylation complexes > CUL3-BTB E3 ubiquitin ligase complexes > BTB/POZ substrate adaptor activities > substrate adaptor (DOT3) (2); Protein homeostasis > ubiquitin-proteasome system > ubiquitin-fold protein conjugation > Cullin-based ubiquitylation complexes > CUL3-BTB E3 ubiquitin ligase complexes > BTB/POZ substrate adaptor activities > substrate adaptor (SETH6) (2); Protein homeostasis > ubiquitin-proteasome system > ubiquitin-fold protein conjugation > Cullin-based ubiquitylation complexes > CUL3-BTB E3 ubiquitin ligase complexes > BTB/POZ substrate adaptor activities > substate adaptor (LRB) (4); Protein homeostasis > ubiquitin-proteasome system > ubiquitin-fold protein conjugation > Cullin-based ubiquitylation complexes > CUL3-BTB E3 ubiquitin ligase complexes > BTB/POZ substrate adaptor activities > substate adaptor (FBL) (1); Protein homeostasis > ubiquitin-proteasome system > ubiquitin-fold protein conjugation > Cullin-based ubiquitylation complexes > CUL3-BTB E3 ubiquitin ligase complexes > BTB/POZ substrate adaptor activities > substate adaptor (BT) (6); Protein homeostasis > ubiquitin-proteasome system > ubiquitin-fold protein conjugation > Cullin-based ubiquitylation complexes > CUL3-BTB E3 ubiquitin ligase complexes > BTB/POZ substrate adaptor activities > substate adaptor (BPH1) (1); Protein homeostasis > ubiquitin-proteasome system > ubiquitin-fold protein conjugation > Cullin-based ubiquitylation complexes > CUL3-BTB E3 ubiquitin ligase complexes > BTB/POZ substrate adaptor activities > substrate adaptor (BPM) (5); Protein homeostasis > ubiquitin-proteasome system > ubiquitin-fold protein conjugation > Cullin-based ubiquitylation complexes > CUL3-BTB E3 ubiquitin ligase complexes > BTB/POZ substrate adaptor activities > substrate adaptor (AHT) (7); Protein homeostasis > ubiquitin-proteasome system > ubiquitin-fold protein conjugation > Cullin-based ubiquitylation complexes > CUL3-BTB E3 ubiquitin ligase complexes > BTB/POZ substrate adaptor activities > substrate adaptor (NPY) (5); Protein homeostasis > ubiquitin-proteasome system > ubiquitin-fold protein conjugation > Cullin-based ubiquitylation complexes > CUL3-BTB E3 ubiquitin ligase complexes > BTB/POZ substrate adaptor activities > substrate adaptor (NCL/NCH) (2)
